Pathway: Streptomycin biosynthesis - Luteitalea pratensis
KEGG pathway abac00521
Organism: Luteitalea pratensis (Prokaryotes > Bacteria > Acidobacteriota > Luteitalea)
Genes are placed on KEGG's reference pathway by orthology. The organism may not use every step.
Class: Metabolism > Biosynthesis of other secondary metabolites

Streptomycin is an aminocyclitol-aminoglycoside antibiotic produced by Streptomyces griseus. Streptomycin consists of aminocyclitol (streptidine), 6-deoxyhexose (streptose), and N-methyl-L-glucosamine moieties, which are formed by independent biosynthetic pathways. All of the moieties are derived from D-glucose. The streptidine moiety is synthesized via myo-inositol, which is then oxidized at C-1 and transaminated to give scyllo-inosamine. After phosphorylation, the compound is transamidinated by arginine. The same procedure is repeated at the C-3 position. The streptose moiety is made from D-glucose via a dTDP-glucose pathway. The exact biosynthetic route for the N-methyl-L-glucosamine moiety is unknown, though the biosynthetic gene cluster have been proposed.

dTDP-L-Rha biosynthesis, Glc-1P => dTDP-L-Rha (module M00793, complete in this genome):
Step 1: D-Glucose 1-phosphate => dTDP-glucose. dTTP + D-Glucose 1-phosphate <=> Diphosphate + dTDP-glucose (R02328, EC 2.7.7.24). Catalysed by glucose-1-phosphate thymidylyltransferase: rmlA1 (LuPra_03290).
Step 2: dTDP-glucose => dTDP-4-oxo-6-deoxy-D-glucose. dTDP-glucose <=> dTDP-4-oxo-6-deoxy-D-glucose + H2O (R06513, EC 4.2.1.46). Catalysed by dTDP-glucose 4,6-dehydratase: LuPra_03844, rfbB (LuPra_04939).
Step 3: dTDP-4-oxo-6-deoxy-D-glucose <=> dTDP-4-dehydro-beta-L-rhamnose (R06514, EC 5.1.3.13). Catalysed by dTDP-4-dehydrorhamnose 3,5-epimerase: rfbC (LuPra_03289).
Step 4: dTDP-4-dehydro-beta-L-rhamnose => dTDP-L-rhamnose. dTDP-L-rhamnose + NADP+ <=> dTDP-4-dehydro-beta-L-rhamnose + NADPH + H+ (R02777, EC 1.1.1.133). Catalysed by dTDP-4-dehydrorhamnose reductase: strL (LuPra_04973), rmlD (LuPra_04996).

Further reactions:
  D-Glucose 6-phosphate <=> 1D-myo-Inositol 3-phosphate (R07324, EC 5.5.1.4). Catalysed by myo-inositol-1-phosphate synthase: ino1 (LuPra_04354).
  1D-myo-Inositol 3-phosphate => myo-Inositol. 1D-myo-Inositol 3-phosphate + H2O <=> myo-Inositol + Orthophosphate (R01187, EC 3.1.3.25). Catalysed by myo-inositol-1(or 4)-monophosphatase: suhB (LuPra_03397).
  myo-Inositol => 2,4,6/3,5-Pentahydroxycyclohexanone. myo-Inositol + NAD+ <=> 2,4,6/3,5-Pentahydroxycyclohexanone + NADH + H+ (R01183, EC 1.1.1.18). Catalysed by myo-inositol 2-dehydrogenase / D-chiro-inositol 1-dehydrogenase: yvaA_3 (LuPra_02916), idhA_2 (LuPra_05227).
  D-Glucose => D-Glucose 6-phosphate. ATP + D-Glucose <=> ADP + D-Glucose 6-phosphate (R00299, EC 2.7.1.2). Catalysed by glucokinase: glk (LuPra_05609); glucokinase: glkA (LuPra_00257), mak_1 (LuPra_01442).

Modules complete in this genome:
  dTDP-L-Rha biosynthesis, Glc-1P => dTDP-L-Rha (M00793)
